Tetrahydrofolate interconversion in Gemmatimonas aurantiaca T-27

Class: One-carbon metabolism. Proteins placed by automatic annotation (unreviewed entries).

Member: glycine hydroxymethyltransferase (EC 2.1.2.1). Genes: glyA (GAU_1295, C1A7X7)
  (6R)-5,10-methylene-5,6,7,8-tetrahydrofolate + glycine + H2O = (6S)-5,6,7,8-tetrahydrofolate + L-serine [RHEA:15481]
Member: formate--tetrahydrofolate ligase (EC 6.3.4.3). Genes: fhs (GAU_3742, C1AE57)
  (6S)-5,6,7,8-tetrahydrofolate + formate + ATP = (6R)-10-formyltetrahydrofolate + ADP + phosphate [RHEA:20221]
Member: methenyltetrahydrofolate cyclohydrolase (EC 3.5.4.9); methylenetetrahydrofolate dehydrogenase (NADP(+)) (EC 1.5.1.5). Genes: folD (GAU_1870, C1A487)
  (6R)-5,10-methenyltetrahydrofolate + H2O = (6R)-10-formyltetrahydrofolate + H(+) [RHEA:23700]
  (6R)-5,10-methylene-5,6,7,8-tetrahydrofolate + NADP(+) = (6R)-5,10-methenyltetrahydrofolate + NADPH [RHEA:22812]
Other members. Genes: GAU_0558 (C1A5U0)
